Glycerol degradation via glycerol kinase pathway in Gordonia sputi NBRC 100414

Class: Polyol metabolism. Proteins placed by automatic annotation (unreviewed entries).

Sub-pathway: sn-glycerol 3-phosphate from glycerol
Step 1 of 1: glycerol kinase (EC 2.7.1.30). Genes: glpK (GOSPT_065_00680, H5U143)
  glycerol + ATP = sn-glycerol 3-phosphate + ADP + H(+) [RHEA:21644]
